Organism: Clostridium botulinum A ATCC 3502, genome GCF_000063585.1 (Clostridia); 1 of 1 orthologous groups of one pathway present.

- Eda, 2-keto-3-deoxy-6-phosphogluconate aldolase (COG0800; EC 4.1.2.14): CBO_RS01635 (WP_011948082.1, 215 aa)

Pathway or system: Entner-Doudoroff pathway.
